MapMan bin: Carbohydrate metabolism > starch metabolism > degradation > dephosphorylation > alpha-amylase-binding scaffold protein (LSF1)
Species: Lotus japonicus
Database: MapMan bin assignment (PLAZA 5.0)
Identifier: 3.2.3.2.3
Parent bin: Carbohydrate metabolism > starch metabolism > degradation > dephosphorylation

Genes assigned to this bin (1):
- Lj1g0008834
